Nucleotide salvage pathway in Methanobrevibacter smithii ATCC 35061
Subsystem of AGORA2 Methanobrevibacter smithii ATCC 35061, a genome-scale metabolic model of Methanobrevibacter smithii ATCC 35061, version 2.01. It holds 3 reactions and 2 genes.
Reactions are grouped by the subsystem they have in other AGORA2 strains.

1. Adenine Phosphoribosyltransferase (ADPT), EC 2.4.2.7, 2.4.2.8
   Adenine + 5-Phospho-alpha-D-ribose 1-diphosphate => AMP + Diphosphate  (cytoplasm)
   Genes: peg.1354
   Rhea 16612; KEGG R00190; MetaNetX MNXR95482

2. Hypoxanthine Phosphoribosyltransferase (Hypoxanthine) (HXPRT), EC 2.4.2.8
   Hypoxanthine + 5-Phospho-alpha-D-ribose 1-diphosphate => IMP + Diphosphate  (cytoplasm)
   Rhea 17976; KEGG R01132; MetaNetX MNXR100752

3. uracil phosphoribosyltransferase (UPPRT), EC 2.4.2.9
   5-Phospho-alpha-D-ribose 1-diphosphate + uracil => Diphosphate + UMP  (cytoplasm)
   Genes: peg.400
   KEGG R00966; MetaNetX MNXR105142